Organism: Desulfoprunum benzoelyticum. Proteins placed by automatic annotation (unreviewed entries).

Sub-pathway: L-valine from pyruvate
Step 1 of 4: acetolactate synthase (EC 2.2.1.6). Genes: HNQ81_002603 (A0A840USU0), HNQ81_002604 (A0A840UVJ6)
  2 pyruvate + H(+) = (2S)-2-acetolactate + CO2 [RHEA:25249]
Step 3 of 4: dihydroxy-acid dehydratase (EC 4.2.1.9). Genes: ilvD (HNQ81_001574, A0A840UQC1)
  (2R,3R)-2,3-dihydroxy-3-methylpentanoate = (S)-3-methyl-2-oxopentanoate + H2O [RHEA:27694]
  (2R)-2,3-dihydroxy-3-methylbutanoate = 3-methyl-2-oxobutanoate + H2O [RHEA:24809]
Step 4 of 4: branched-chain-amino-acid transaminase (EC 2.6.1.42). Genes: HNQ81_002983 (A0A840V8D0)
  L-leucine + 2-oxoglutarate = 4-methyl-2-oxopentanoate + L-glutamate [RHEA:18321]
  L-valine + 2-oxoglutarate = 3-methyl-2-oxobutanoate + L-glutamate [RHEA:24813]
  L-isoleucine + 2-oxoglutarate = (S)-3-methyl-2-oxopentanoate + L-glutamate [RHEA:24801]
Step 4 of 4: branched-chain-amino-acid transaminase (EC 2.6.1.42). Genes: HNQ81_002041 (A0A840V373)
  L-valine + 2-oxoglutarate = 3-methyl-2-oxobutanoate + L-glutamate [RHEA:24813]
  L-leucine + 2-oxoglutarate = 4-methyl-2-oxopentanoate + L-glutamate [RHEA:18321]
  L-isoleucine + 2-oxoglutarate = (S)-3-methyl-2-oxopentanoate + L-glutamate [RHEA:24801]

Not placed at a step:
Other members. Genes: HNQ81_001175 (A0A840V185)

Pathway: L-valine biosynthesis (amino-acid biosynthesis) in Desulfoprunum benzoelyticum.
